2759694.3 (emmamglass/bacterialvaginosis_interactions): Fatty acid biosynthesis
Organism: Gardnerella massiliensis
33 reactions and 6 genes.
The model file names no subsystems; reactions are grouped by the subsystem or pathway that their identifiers have in BiGG, VMH, KEGG or MetaCyc, so a group may be only a fragment of its pathway.
Gene identifiers with a prefix, such as gva:HMPREF0424_0949, appear to be sequence matches in KEGG and can belong to other species.

- CoA + Palmitate + ATP => AMP + Palmitoyl-CoA + PPi + H+ in the cytosol. Acyl-Coenzyme A Ligase (EC 6.2.1.3), encoded by gva:HMPREF0424_0949 or gva:HMPREF0424_0860 or gva:HMPREF0424_0812.
- Butyryl-ACP + NAD <=> But-2-enoyl-[acyl-carrier protein] + NADH + 2 H+ in the cytosol. 2enoyl-acp reductase (c4:0) (EC 1.3.1.9, 2.3.1.86), encoded by scg:SCI_0318 or gva:HMPREF0424_1197.
- (R)-3-Hydroxybutanoyl-[acyl-carrier protein] <=> H2O + But-2-enoyl-[acyl-carrier protein] in the cytosol. Crotonoyl-[Acyl-Carrier-Protein] Hydratase (EC 4.2.1.58), encoded by gva:HMPREF0424_1197.
- Myristoyl-ACP + NAD <=> (2E)-Tetradecenoyl-[acp] + NADH + 2 H+ in the cytosol. C-acyltransferase(decarboxylating, oxoacyl- and enoyl-reducing) (EC 1.3.1.9, 2.3.1.86), encoded by scg:SCI_0318 or gva:HMPREF0424_1197.
- HMA <=> H2O + (2E)-Tetradecenoyl-[acp] in the cytosol. Fatty-Acid Synthase (EC 2.3.1.85, 2.3.1.86, 4.2.1.59), encoded by gva:HMPREF0424_1197.
- Dodecanoyl-ACP + NAD <=> (2E)-Dodecenoyl-[acp] + NADH + 2 H+ in the cytosol. Trans Dodec-2-Enoyl-[Acp] Reductase (EC 1.3.1.9, 2.3.1.86), encoded by scg:SCI_0318 or gva:HMPREF0424_1197.
- D-3-Hydroxydodecanoyl-[acp] <=> H2O + (2E)-Dodecenoyl-[acp] in the cytosol. Fatty-Acid Synthase (EC 2.3.1.85, 2.3.1.86, 4.2.1.58), encoded by gva:HMPREF0424_1197.
- hexadecanoyl-acp + NAD <=> (2E)-Hexadecenoyl-[acp] + NADH + H+ in the cytosol. 2enoyl-acp reductase (c16:0) (EC 1.3.1.9, 2.3.1.86), encoded by scg:SCI_0318 or gva:HMPREF0424_1197.
- 2 H+ + R-3-hydroxypalmitoyl-acyl-carrierprotein- <=> H2O + (2E)-Hexadecenoyl-[acp] in the cytosol. Fatty-Acid Synthase (EC 2.3.1.85, 2.3.1.86, 4.2.1.61), encoded by gva:HMPREF0424_1197.
- Octanoyl-ACP + NAD <=> (2E)-Octenoyl-[acp] + NADH + H+ in the cytosol. Trans Oct-2-Enoyl-[Acp] Reductase (EC 1.3.1.9, 2.3.1.86), encoded by scg:SCI_0318 or gva:HMPREF0424_1197.
- (R)-3-Hydroxyoctanoyl-[acyl-carrier protein] <=> H2O + (2E)-Octenoyl-[acp] in the cytosol. Fatty-Acid Synthase (EC 2.3.1.85, 2.3.1.86, 4.2.1.58), encoded by gva:HMPREF0424_1197.
- Decanoyl-ACP + NAD <=> (2E)-Decenoyl-[acp] + NADH + 2 H+ in the cytosol. 2enoyl-acp reductase (c10:0) (EC 1.3.1.9, 2.3.1.86), encoded by scg:SCI_0318 or gva:HMPREF0424_1197.
- (R)-3-Hydroxydecanoyl-[acyl-carrier protein] <=> H2O + H+ + (2E)-Decenoyl-[acp] in the cytosol. Fatty-Acid Synthase (EC 2.3.1.85, 2.3.1.86, 4.2.1.58), encoded by gva:HMPREF0424_1197.
- Hexanoyl-ACP + NAD <=> (2E)-Hexenoyl-[acp] + NADH + H+ in the cytosol. Trans Hex-2-Enoyl-[Acp]-Reductase (EC 1.3.1.9, 2.3.1.86), encoded by scg:SCI_0318 or gva:HMPREF0424_1197.
- D-3-Hydroxyhexanoyl-[acp] <=> H2O + (2E)-Hexenoyl-[acp] in the cytosol. Fatty-Acid Synthase (EC 2.3.1.85, 2.3.1.86, 4.2.1.58), encoded by gva:HMPREF0424_1197.
- ATP + Acetyl-CoA + H2CO3 => Malonyl-CoA + ADP + Phosphate + H+ in the cytosol. ACCOACr (EC 6.4.1.2), encoded by gva:HMPREF0424_1199.
- H+ + Malonyl-CoA + ACP <=> CoA + Malonyl-acyl-carrierprotein- in the cytosol. FabD (EC 2.3.1.39, 2.3.1.85, 2.3.1.86), encoded by gva:HMPREF0424_1197.
- Malonyl-acyl-carrierprotein- + Myristoyl-ACP <=> 3-oxohexadecanoyl-acp + CO2 + ACP in the cytosol. 3-oxoacyl-[acyl-carrier-protein] synthase (EC 2.3.1.179, 2.3.1.180, 2.3.1.41), encoded by gva:HMPREF0424_1197.
- R-3-hydroxypalmitoyl-acyl-carrierprotein- + NADP + 2 H+ <=> NADPH + 3-oxohexadecanoyl-acp in the cytosol. (3R)-3-Hydroxypalmitoyl-[acyl-carrier-protein]:NADP+ oxidoreductase (EC 1.1.1.100, 2.3.1.85, 2.3.1.86), encoded by gva:HMPREF0424_1197.
- Acetyl-ACP + Malonyl-acyl-carrierprotein- <=> Acetoacetyl-ACP + CO2 + ACP in the cytosol. Acetoacetyl-[Acyl-Carrier Protein] Synthase (EC 2.3.1.179, 2.3.1.180, 2.3.1.41), encoded by gva:HMPREF0424_1197.
- (R)-3-Hydroxybutanoyl-[acyl-carrier protein] + NADP <=> NADPH + Acetoacetyl-ACP in the cytosol. (3R)-3-Hydroxybutanoyl-[acyl-carrier protein]:NADP+ oxidoreductase (EC 1.1.1.100, 2.3.1.85, 2.3.1.86), encoded by gva:HMPREF0424_1197.
- H+ + hexadecanoyl-acp + Malonyl-acyl-carrierprotein- <=> 3-Oxostearoyl-[acp] + CO2 + ACP in the cytosol. 3-Oxoacyl-[Acyl-Carrier-Protein] Synthase Homolog (EC 2.3.1.-, 2.3.1.179, 2.3.1.41), encoded by gva:HMPREF0424_1197.
- Dodecanoyl-ACP + Malonyl-acyl-carrierprotein- <=> CO2 + 3-oxotetradecanoyl-acp + ACP in the cytosol. Beta-Ketoacyl-Acp Synthetase (EC 2.3.1.179, 2.3.1.180, 2.3.1.41), encoded by gva:HMPREF0424_1197.
- HMA + NADP <=> 3-oxotetradecanoyl-acp + NADPH in the cytosol. 3-Oxo-Meristoyl-[Acyl-Carrier Protein] Reductase (EC 1.1.1.100, 2.3.1.85, 2.3.1.86), encoded by gva:HMPREF0424_1197.
- Decanoyl-ACP + Malonyl-acyl-carrierprotein- <=> CO2 + 3-oxododecanoyl-acp + ACP in the cytosol. 3-oxo-dodecanoyl-[acyl-carrier protein] synthase (EC 2.3.1.179, 2.3.1.180, 2.3.1.41), encoded by gva:HMPREF0424_1197.
- D-3-Hydroxydodecanoyl-[acp] + NADP <=> 3-oxododecanoyl-acp + NADPH in the cytosol. 3-Oxo-Dodecanoyl-[Acyl-Carrier Protein] Reductase (EC 1.1.1.100, 2.3.1.85, 2.3.1.86), encoded by gva:HMPREF0424_1197.
- Octanoyl-ACP + Malonyl-acyl-carrierprotein- <=> 3-oxodecanoyl-acp + CO2 + ACP in the cytosol. 3-oxo-decanoyl-[acyl-carrier protein] synthase (EC 2.3.1.179, 2.3.1.180, 2.3.1.41), encoded by gva:HMPREF0424_1197.
- (R)-3-Hydroxydecanoyl-[acyl-carrier protein] + NADP <=> NADPH + H+ + 3-oxodecanoyl-acp in the cytosol. (3R)-3-Hydroxydecanoyl-[acyl-carrier-protein]:NADP+ oxidoreductase (EC 1.1.1.100, 2.3.1.85, 2.3.1.86), encoded by gva:HMPREF0424_1197.
- Acetyl-CoA + ACP <=> CoA + Acetyl-ACP in the cytosol. 3-oxoacyl-[acyl-carrier-protein] synthase III, beta-ketoacyl-ACP synthase III / 3-ketoacyl-acyl carrier protein synthase III (KAS III) (EC 2.3.1.179, 2.3.1.180, 2.3.1.38), encoded by gva:HMPREF0424_1197.
- Butyryl-ACP + Malonyl-acyl-carrierprotein- <=> 3-Oxohexanoyl-[acp] + CO2 + ACP in the cytosol. 3-oxo-hexanoyl-[acyl-carrier protein] synthase (EC 2.3.1.179, 2.3.1.180, 2.3.1.41), encoded by gva:HMPREF0424_1197.
- NADP + D-3-Hydroxyhexanoyl-[acp] <=> NADPH + 3-Oxohexanoyl-[acp] in the cytosol. 3-Hydroxyhexanoyl-[Acyl-Carrier Protein] Reductase (EC 1.1.1.100, 2.3.1.85, 2.3.1.86), encoded by gva:HMPREF0424_1197.
- H+ + Hexanoyl-ACP + Malonyl-acyl-carrierprotein- <=> CO2 + 3-oxooctanoyl-acp + ACP in the cytosol. 3-oxo-octanoyl-[acyl-carrier protein] synthase (EC 2.3.1.179, 2.3.1.180, 2.3.1.41), encoded by gva:HMPREF0424_1197.
- (R)-3-Hydroxyoctanoyl-[acyl-carrier protein] + NADP <=> 3-oxooctanoyl-acp + NADPH + H+ in the cytosol. (3R)-3-Hydroxyoctanoyl-[acyl-carrier-protein]:NADP+ oxidoreductase (EC 1.1.1.100, 2.3.1.85, 2.3.1.86), encoded by gva:HMPREF0424_1197.